Peroxisomal fatty acid beta-oxidation in Fonsecaea multimorphosa CBS 102226

Class: Lipid metabolism. Proteins placed by automatic annotation (unreviewed entries).

Member: acyl-CoA oxidase (EC 1.3.3.6). Genes: Z520_09028 (A0A0D2JP39), Z520_04098 (A0A0D2K3Q1)
  a 2,3-saturated acyl-CoA + O2 = a (2E)-enoyl-CoA + H2O2 [RHEA:38959]
Other members. Genes: Z520_10293 (A0A0D2I9W7), Z520_03904 (A0A0D2KTY0)
